Organism: Pedobacter miscanthi. Proteins placed by automatic annotation (unreviewed entries).

Sub-pathway: D-ribose 5-phosphate from D-ribulose 5-phosphate (non-oxidative stage)
Step 1 of 1: ribose-5-phosphate isomerase (EC 5.3.1.6). Genes: rpiA (DRW42_14090, A0A366KX95)
  aldehydo-D-ribose 5-phosphate = D-ribulose 5-phosphate [RHEA:14657]

Sub-pathway: D-glyceraldehyde 3-phosphate and beta-D-fructose 6-phosphate from D-ribose 5-phosphate and D-xylulose 5-phosphate (non-oxidative stage)
Step 2 of 3: transaldolase (EC 2.2.1.2). Genes: fsa (DRW42_22545, A0A366KNT0)
  D-sedoheptulose 7-phosphate + D-glyceraldehyde 3-phosphate = D-erythrose 4-phosphate + beta-D-fructose 6-phosphate [RHEA:17053]

Sub-pathway: D-ribulose 5-phosphate from D-glucose 6-phosphate (oxidative stage)
Step 1 of 3: glucose-6-phosphate dehydrogenase (NADP(+)) (EC 1.1.1.49); glucose-6-phosphate dehydrogenase [NAD(P)(+)] (EC 1.1.1.363). Genes: zwf (DRW42_10755, A0A366L1K0)
  D-glucose 6-phosphate + NADP(+) = 6-phospho-D-glucono-1,5-lactone + NADPH + H(+) [RHEA:15841]
Step 2 of 3: 6-phosphogluconolactonase (EC 3.1.1.31). Genes: pgl (DRW42_10750, A0A366L2F4)
  6-phospho-D-glucono-1,5-lactone + H2O = 6-phospho-D-gluconate + H(+) [RHEA:12556]
Step 3 of 3: phosphogluconate dehydrogenase (NADP(+)-dependent, decarboxylating) (EC 1.1.1.44). Genes: DRW42_10760 (A0A366L186)
  6-phospho-D-gluconate + NADP(+) = D-ribulose 5-phosphate + CO2 + NADPH [RHEA:10116]

Pathway: pentose phosphate pathway (carbohydrate degradation) in Pedobacter miscanthi.
